Thiamine biosynthesis in Thermotoga maritima MSB8

Genome GCF_000008545.1 (Thermotogota); 6 of 11 orthologous groups present.

- ThiC, 4-amino-2-methyl-5-hydroxymethylpyrimidine (HMP) synthase ThiC (COG0422; EC 4.1.99.17): TM_RS04035 (WP_004080892.1, 424 aa)
- ThiD, Hydroxymethylpyrimidine/phosphomethylpyrimidine kinase (COG0351; EC 2.7.1.49;EC 2.7.4.7): TM_RS04045 (WP_004080887.1, 398 aa)
- ThiI, Adenylyl- and sulfurtransferase ThiI (COG0301; EC 2.8.1.4): TM_RS08620 (WP_004082210.1, 385 aa)
- ThiH, 2-iminoacetate synthase ThiH (COG1060; EC 4.1.99.19): TM_RS06435 (WP_004079985.1, 471 aa)
- ThiN, Thiamine pyrophosphokinase (COG1564; EC 2.7.6.2): TM_RS04545 (WP_010865218.1, 173 aa)
- ThiR, Thiamin biosynthesis enzyme, contains thiamin monophosphate synthase domain (COG1992): TM_RS04045 (WP_004080887.1, 398 aa)
Not found in this genome: ThiS (COG2104), ThiE (COG0352), ThiG (COG2022), ThiL (COG0611), ThiM (COG2145)
